A KEGG organism pathway
Organism: Flavobacterium gilvum (Prokaryotes > Bacteria > Bacteroidota > Flavobacterium)
Derived from the reference map by orthology, which does not show that the pathway is active here.

## Reaction sequence 1
1) Acetyl-CoA + Oxaloacetate <=> Citrate. Citrate + CoA <=> Acetyl-CoA + H2O + Oxaloacetate (R00351, EC 2.3.3.1). Catalysed by citrate synthase: EM308_00865.
2) Citrate <=> Isocitrate. Citrate <=> cis-Aconitate + H2O (R01325, EC 4.2.1.3). Catalysed by aconitate hydratase 2 / 2-methylisocitrate dehydratase: EM308_08100; aconitate hydratase A / 2-methylisocitrate dehydratase: EM308_08105. Then: Isocitrate <=> cis-Aconitate + H2O (R01900, EC 4.2.1.3). Catalysed by aconitate hydratase 2 / 2-methylisocitrate dehydratase: EM308_08100; aconitate hydratase A / 2-methylisocitrate dehydratase: EM308_08105. Alternatively: Citrate <=> Isocitrate (R01324, EC 4.2.1.3). Catalysed by aconitate hydratase 2 / 2-methylisocitrate dehydratase: EM308_08100; aconitate hydratase A / 2-methylisocitrate dehydratase: EM308_08105.
3) Isocitrate => 2-Oxoglutarate. Isocitrate + NADP+ <=> Oxalosuccinate + NADPH + H+ (R01899, EC 1.1.1.42). Catalysed by isocitrate dehydrogenase: EM308_09270. Then: Oxalosuccinate <=> 2-Oxoglutarate + CO2 (R00268, EC 1.1.1.42). Catalysed by isocitrate dehydrogenase: EM308_09270. Alternatively: Isocitrate + NADP+ <=> 2-Oxoglutarate + CO2 + NADPH + H+ (R00267, EC 1.1.1.42). Catalysed by isocitrate dehydrogenase: EM308_09270.
4) 2-Oxoglutarate + Enzyme N6-(lipoyl)lysine => [Dihydrolipoyllysine-residue succinyltransferase] S-succinyldihydrolipoyllysine. 2-Oxoglutarate + Thiamin diphosphate <=> 3-Carboxy-1-hydroxypropyl-ThPP + CO2 (R00621, EC 1.2.4.2). Catalysed by 2-oxoglutarate dehydrogenase E1 component: EM308_05515. Then: 3-Carboxy-1-hydroxypropyl-ThPP + Enzyme N6-(lipoyl)lysine <=> [Dihydrolipoyllysine-residue succinyltransferase] S-succinyldihydrolipoyllysine + Thiamin diphosphate (R03316, EC 1.2.4.2). Catalysed by 2-oxoglutarate dehydrogenase E1 component: EM308_05515. Alternatively: 2-Oxoglutarate + Enzyme N6-(lipoyl)lysine <=> [Dihydrolipoyllysine-residue succinyltransferase] S-succinyldihydrolipoyllysine + CO2 (R01700, EC 1.2.4.2). Catalysed by 2-oxoglutarate dehydrogenase E1 component: EM308_05515.
5) [Dihydrolipoyllysine-residue succinyltransferase] S-succinyldihydrolipoyllysine <=> Succinyl-CoA + Enzyme N6-(dihydrolipoyl)lysine. Succinyl-CoA + Enzyme N6-(dihydrolipoyl)lysine <=> CoA + [Dihydrolipoyllysine-residue succinyltransferase] S-succinyldihydrolipoyllysine (R02570, EC 2.3.1.61). Catalysed by 2-oxoglutarate dehydrogenase E2 component (dihydrolipoamide succinyltransferase): EM308_05520, EM308_16720.
6) Enzyme N6-(dihydrolipoyl)lysine <=> Enzyme N6-(lipoyl)lysine. Enzyme N6-(dihydrolipoyl)lysine + NAD+ <=> Enzyme N6-(lipoyl)lysine + NADH + H+ (R07618, EC 1.8.1.4). Catalysed by dihydrolipoyl dehydrogenase: EM308_10000, EM308_11100.
7) Succinyl-CoA <=> Succinate. ATP + Succinate + CoA <=> ADP + Orthophosphate + Succinyl-CoA (R00405, EC 6.2.1.5). Catalysed by succinyl-CoA synthetase alpha subunit: EM308_12185; succinyl-CoA synthetase beta subunit: EM308_09170.
8) Succinate <=> Fumarate. Quinone + Succinate <=> Hydroquinone + Fumarate (R02164, EC 1.3.5.1). Catalysed by succinate dehydrogenase flavoprotein subunit: sdhA (EM308_02910); succinate dehydrogenase iron-sulfur subunit: EM308_02900; succinate dehydrogenase cytochrome b subunit: EM308_02915.
9) Fumarate <=> (S)-Malate. (S)-Malate <=> Fumarate + H2O (R01082, EC 4.2.1.2). Catalysed by fumarate hydratase, class I: EM308_04465; fumarate hydratase, class II: EM308_15435.
10) (S)-Malate => Oxaloacetate. (S)-Malate + NAD+ <=> Oxaloacetate + NADH + H+ (R00342, EC 1.1.1.37). Catalysed by malate dehydrogenase: EM308_08770. Alternatively: (S)-Malate + Quinone <=> Oxaloacetate + Hydroquinone (R00361, EC 1.1.5.4). Catalysed by malate dehydrogenase (quinone): EM308_16270.

## Reaction sequence 2
1) Pyruvate + Thiamin diphosphate => 2-(alpha-Hydroxyethyl)thiamine diphosphate. Pyruvate + Thiamin diphosphate <=> 2-(alpha-Hydroxyethyl)thiamine diphosphate + CO2 (R00014, EC 1.2.4.1). Catalysed by pyruvate dehydrogenase E1 component subunit alpha: EM308_01570; pyruvate dehydrogenase E1 component subunit beta: EM308_01985.
2) 2-(alpha-Hydroxyethyl)thiamine diphosphate + Enzyme N6-(lipoyl)lysine <=> [Dihydrolipoyllysine-residue acetyltransferase] S-acetyldihydrolipoyllysine + Thiamin diphosphate (R03270, EC 1.2.4.1). Catalysed by pyruvate dehydrogenase E1 component subunit alpha: EM308_01570; pyruvate dehydrogenase E1 component subunit beta: EM308_01985.
3) [Dihydrolipoyllysine-residue acetyltransferase] S-acetyldihydrolipoyllysine <=> Acetyl-CoA + Enzyme N6-(dihydrolipoyl)lysine. Acetyl-CoA + Enzyme N6-(dihydrolipoyl)lysine <=> CoA + [Dihydrolipoyllysine-residue acetyltransferase] S-acetyldihydrolipoyllysine (R02569, EC 2.3.1.12). Catalysed by pyruvate dehydrogenase E2 component (dihydrolipoyllysine-residue acetyltransferase): EM308_01575.
- Alternative to steps 1-3: Pyruvate => Acetyl-CoA. Pyruvate + CoA + NAD+ <=> Acetyl-CoA + CO2 + NADH + H+ (R00209, EC 1.2.1.104). Catalysed by pyruvate dehydrogenase E1 component subunit alpha: EM308_01570; pyruvate dehydrogenase E1 component subunit beta: EM308_01985; dihydrolipoyl dehydrogenase: EM308_10000, EM308_11100; pyruvate dehydrogenase E2 component (dihydrolipoyllysine-residue acetyltransferase): EM308_01575.
4) Enzyme N6-(dihydrolipoyl)lysine <=> Enzyme N6-(lipoyl)lysine. Reaction R07618 (EM308_10000, EM308_11100), as in step 6 of reaction sequence 1.

## Further reactions
- Oxaloacetate => Phosphoenolpyruvate. ATP + Oxaloacetate <=> ADP + Phosphoenolpyruvate + CO2 (R00341, EC 4.1.1.49). Catalysed by phosphoenolpyruvate carboxykinase (ATP): EM308_02650, EM308_11805.

This pathway is Citrate cycle (TCA cycle) - Flavobacterium gilvum.
KEGG pathway fgl00020
Class: Metabolism > Carbohydrate metabolism

## Modules complete in this genome
- Citrate cycle, first carbon oxidation, oxaloacetate => 2-oxoglutarate (M00010)
- Citrate cycle, second carbon oxidation, 2-oxoglutarate => oxaloacetate (M00011)
- Gluconeogenesis, oxaloacetate => fructose-6P (M00003)
- Citrate cycle (TCA cycle, Krebs cycle) (M00009)
- Pyruvate oxidation, pyruvate => acetyl-CoA (M00307)
